Organism: Magnolia biondii
Source: MapMan bin assignment (PLAZA 5.0)

Genes assigned to this bin (2):
- MBI16_g39218_MAGBIO
- MBI05_g07861_MAGBIO

MapMan bin: Protein biosynthesis > ribosome biogenesis > large ribosomal subunit (LSU) > LSU proteome > component RPL35
Identifier: 17.1.2.1.35
Parent bin: Protein biosynthesis > ribosome biogenesis > large ribosomal subunit (LSU) > LSU proteome
